One subsystem of Mouse-GEM, a genome-scale metabolic model of Mus musculus, version 2.1.0: 437 reactions and 72 genes (part 3 of 3).

295. ELOVL fatty acid elongase, EC 1.2.1.48
   3(S)-hydroxy-docosa-7,10,13,16,19-all-cis-pentaenoyl-CoA <-> 2-trans-7,10,13,16,19-all-cis-docosahexaenoyl-CoA + H2O  (endoplasmic reticulum)
   Genes: Elovl1
   Evidence: PMID 10970790

296. ELOVL fatty acid elongase (2-trans-7,10,13,16,19-all-cis-docosahexaenoyl-CoA), EC 1.14.11.18
   2-trans-7,10,13,16,19-all-cis-docosahexaenoyl-CoA + H+ + NADPH <-> (7Z,10Z,13Z,16Z,19Z)-docosapentaenoyl-CoA + NADP+  (endoplasmic reticulum)
   Genes: Elovl1
   Evidence: PMID 10970790

297. 3-hydroxyacyl-CoA dehydrogenase ((7Z,10Z,13Z,16Z,19Z)-docosapentaenoyl-CoA), EC 1.1.1.35
   (7Z,10Z,13Z,16Z,19Z)-docosapentaenoyl-CoA + H+ + malonyl-CoA -> 3-oxo-all-cis-6,9,12,15,18-tetracosapentaenoyl-CoA + CO2 + CoA  (endoplasmic reticulum)
   Genes: Elovl5 or Elovl1 or Elovl6 or Elovl2
   Evidence: PMID 10970790

298. ELOVL fatty acid elongase (3-oxo-all-cis-6,9,12,15,18-tetracosapentaenoyl-CoA), EC 1.3.3.6
   3-oxo-all-cis-6,9,12,15,18-tetracosapentaenoyl-CoA + H+ + NADPH <-> 3(S)-hydroxy-tetracosa-9,12,15,18,21-all-cis-pentaenoyl-CoA + NADP+  (endoplasmic reticulum)
   Genes: Elovl1
   Evidence: PMID 10970790

299. ELOVL fatty acid elongase, EC 4.2.1.17
   3(S)-hydroxy-tetracosa-9,12,15,18,21-all-cis-pentaenoyl-CoA <-> 2-trans-9,12,15,18,21-all-cis-tetracosahexaenoyl-CoA + H2O  (endoplasmic reticulum)
   Genes: Elovl1
   Evidence: PMID 10970790

300. ELOVL fatty acid elongase (2-trans-9,12,15,18,21-all-cis-tetracosahexaenoyl-CoA), EC 2.3.1.199
   2-trans-9,12,15,18,21-all-cis-tetracosahexaenoyl-CoA + H+ + NADPH <-> (9Z,12Z,15Z,18Z,21Z)-tetracosapentaenoyl-CoA + NADP+  (endoplasmic reticulum)
   Genes: Elovl1
   Evidence: PMID 10970790

301. (4Z,7Z,10Z,13Z,16Z,19Z)-docosahexaenoyl-CoA reduction
   (4Z,7Z,10Z,13Z,16Z,19Z)-docosahexaenoyl-CoA + 3 H+ + NADPH <-> (7Z,10Z,13Z,16Z)-docosatetraenoyl-CoA + NADP+  (cytosol)
   Evidence: PMID 10970790

302. ELOVL fatty acid elongase ((7Z,10Z,13Z,16Z)-docosatetraenoyl-CoA), EC 2.3.1.199
   (7Z,10Z,13Z,16Z)-docosatetraenoyl-CoA + malonyl-CoA -> 3-oxo-all-cis-6,9,12,15,18-tetracosapentaenoyl-CoA + CO2 + CoA + H+  (cytosol)
   Genes: Elovl5 or Elovl4 or Elovl6 or Elovl2
   Evidence: PMID 10970790

303. ELOVL fatty acid elongase ((4Z,7Z,10Z,13Z,16Z,19Z)-docosahexaenoyl-CoA), EC 2.3.1.199
   (4Z,7Z,10Z,13Z,16Z,19Z)-docosahexaenoyl-CoA + 3 H+ + NADPH <-> (7Z,10Z,13Z,16Z)-docosatetraenoyl-CoA + NADP+  (endoplasmic reticulum)
   Genes: Elovl1
   Evidence: PMID 10970790

304. ELOVL fatty acid elongase ((7Z,10Z,13Z,16Z)...), EC 1.1.1.50
   (7Z,10Z,13Z,16Z)-docosatetraenoyl-CoA + malonyl-CoA -> 3-oxo-all-cis-6,9,12,15,18-tetracosapentaenoyl-CoA + CO2 + CoA + H+  (endoplasmic reticulum)
   Genes: Elovl5 or Elovl1 or Elovl6 or Elovl2
   Evidence: PMID 10970790

305. 3beta-hydroxy-Delta(5)-steroid dehydrogenase (arachidonyl-CoA), EC 1.1.1.145
   arachidonoyl-CoA + H+ + malonyl-CoA -> 3-oxo-docosa-7,10,13,16-all-cis-tetraenoyl-CoA + CO2 + CoA  (endoplasmic reticulum)
   Genes: Elovl5 or Elovl1 or Elovl6 or Elovl2
   Evidence: PMID 10970790

306. ELOVL fatty acid elongase (3-oxo-docosa-7,10,13,16-all-cis-tetraenoyl-CoA), EC 2.3.1.199
   3-oxo-docosa-7,10,13,16-all-cis-tetraenoyl-CoA + H+ + NADPH <-> 3(S)-hydroxy-docosa-7,10,13,16-all-cis-tetraenoyl-CoA + NADP+  (endoplasmic reticulum)
   Genes: Elovl1
   Evidence: PMID 10970790

307. ELOVL fatty acid elongase, EC 2.3.1.199
   3(S)-hydroxy-docosa-7,10,13,16-all-cis-tetraenoyl-CoA <-> (2E,7Z,10Z,13Z,16Z)-docosapentaenoyl-CoA + H2O  (endoplasmic reticulum)
   Genes: Elovl1
   Evidence: PMID 10970790

308. ELOVL fatty acid elongase (linoleoyl-CoA), EC 2.3.1.199
   H+ + linoleoyl-CoA + malonyl-CoA -> 3-oxoeicosa-cis,cis-11,14-dienoyl-CoA + CO2 + CoA  (endoplasmic reticulum)
   Genes: Elovl5 or Elovl1 or Elovl6 or Elovl2
   Evidence: PMID 10970790

309. ELOVL fatty acid elongase (3-oxoeicosa-cis,cis-11,14-dienoyl-CoA), EC 2.3.1.199
   3-oxoeicosa-cis,cis-11,14-dienoyl-CoA + H+ + NADPH <-> (3S)-hydroxy-eicosa-cis,cis-11,14-dienoyl-CoA + NADP+  (endoplasmic reticulum)
   Genes: Elovl1
   Evidence: PMID 10970790

310. ELOVL fatty acid elongase ((3S)-hydroxy-eicosa-cis,cis-11,14-dienoyl-CoA), EC 2.3.1.199
   (3S)-hydroxy-eicosa-cis,cis-11,14-dienoyl-CoA <-> H2O + trans,cis,cis-2,11,14-eicosatrienoyl-CoA  (endoplasmic reticulum)
   Genes: Elovl1
   Evidence: PMID 10970790

311. ELOVL fatty acid elongase (trans,cis,cis-2,11,14-eicosatrienoyl-CoA), EC 2.3.1.199
   H+ + NADPH + trans,cis,cis-2,11,14-eicosatrienoyl-CoA <-> (11Z,14Z)-eicosadienoyl-CoA + NADP+  (endoplasmic reticulum)
   Genes: Elovl1
   Evidence: PMID 10970790

312. enoyl-CoA hydratase, EC 4.2.1.17
   3alpha,7alpha,12alpha-trihydroxy-5beta-cholest-24-enoyl-CoA + H2O <-> 24(R),25(R)-varanoyl-CoA  (peroxisome)
   Genes: Ehhadh
   Evidence: PMID 10709654

313. 3-hydroxyacyl-CoA dehydrogenase, EC 1.1.1.35
   NAD+ + 24(R),25(R)-varanoyl-CoA <-> 3alpha,7alpha,12alpha-trihydroxy-5beta-24-oxocholestanoyl-CoA + H+ + NADH  (peroxisome)
   Genes: Ehhadh or Hsd17b4
   Evidence: PMID 10709654

314. 3-hydroxyacyl-CoA dehydrogenase, EC 1.1.1.35
   NAD+ + 24(R),25(R)-varanoyl-CoA <-> 3alpha,7alpha,12alpha-trihydroxy-5beta-24-oxocholestanoyl-CoA + H+ + NADH  (cytosol)
   Evidence: PMID 10709654

315. acyl-CoA oxidase, EC 1.3.3.6
   FAD + cis-6-dodecenoyl-CoA -> FADH2 + trans,cis-lauro-2,6-dienoyl-CoA  (peroxisome)
   Genes: Acox3 or Acox1 or Acox2
   Evidence: PMID 11356164, 7775433

316. acyl-CoA oxidase, EC 1.3.3.6
   4-cis-decenoyl-CoA + O2 -> H2O2 + 2-trans-4-cis-decadienoyl-CoA  (mitochondria)
   Genes: Acox1
   Evidence: PMID 11356164, 7775433

317. Reduction (C10:2->C10:1), Mitochondrial, EC 1.3.1.124
   H+ + NADPH + 2-trans-4-cis-decadienoyl-CoA -> NADP+ + trans-3-decenoyl-CoA  (mitochondria)
   Genes: Decr1
   Evidence: PMID 7818482

318. transport of 2-methylcrotonoyl-CoA into cytosol
   tiglyl-CoA [mitochondria] <-> tiglyl-CoA [cytosol]
   Genes: Dbi
   Evidence: PMID 20511713, 11859412, 16908521, 8001684

319. transport of (R)-3-hydroxybutanoyl-CoA into cytosol
   (R)-3-hydroxybutanoyl-CoA [mitochondria] <-> (R)-3-hydroxybutanoyl-CoA [cytosol]
   Genes: Dbi
   Evidence: PMID 20511713, 11859412, 16908521, 8001684

320. Transport of Decanoate (N-C10:0) into the E.R. by Diffusion
   decanoic acid [cytosol] <-> decanoic acid [endoplasmic reticulum]
   Evidence: PMID 20086080, 16829065, 19801636, 10446294

321. Fatty Acid Omega Oxidation (Mc10->W-Ohmc10), Endoplasmatic Reticulum, EC 1.14.14.-
   decanoic acid + H+ + NADPH + O2 -> H2O + NADP+ + 10-hydroxydecanoic acid  (endoplasmic reticulum)
   Genes: Cyp4f14 and Cyp4f18
   Evidence: PMID 8596483

322. Transport of W-Hydroxydecanoic Acid by Diffusion
   10-hydroxydecanoic acid [endoplasmic reticulum] <-> 10-hydroxydecanoic acid [cytosol]
   Evidence: PMID 10331655, 11478366

323. Fatty Acid Omega Oxidation (W-Ohmc10->Dc10)
   H2O + 2 NAD+ + 10-hydroxydecanoic acid -> 3 H+ + 2 NADH + sebacic acid  (cytosol)
   Genes: Aldh3a2 and Adh5

324. Activation of Sebacic Acidd
   ATP + CoA + sebacic acid -> AMP + PPi + sebacoyl-CoA  (cytosol)
   Evidence: PMID 16103133

325. Transport of Sebacic Acid into Cytosol (Diffusion)
   sebacic acid [peroxisome] <-> sebacic acid [cytosol]
   Genes: Pxmp2
   Evidence: PMID 20086080, 16829065, 19801636, 10446294, 19352492
   Note: PXMP2 forms a non-selective pore in the peroxisomal membrane; Pxmp2-/- mice keep part of this permeability (PMID:19352492)

326. Absorption Or Uptake of 13-Docosenoic Acid into Cells
   ATP [cytosol] + cis-erucic acid [extracellular] + CoA [cytosol] -> AMP [cytosol] + PPi [cytosol] + 13-docosenoyl-CoA [cytosol]
   Genes: Slc27a5 or Slc27a6 or Slc27a1 or Slc27a2 or Slc27a3 or Slc27a4
   Evidence: PMID 16868315, 17901542, 16357361, 17495600

327. Transport of Docosanoic Acid by Diffusion
   behenic acid [cytosol] <-> behenic acid [endoplasmic reticulum]
   Evidence: PMID 10331655, 11478365

328. Fatty Acid Omega Oxidation by Hydroxylases (C22->C22Dc), Endoplasmatic Reticulum, EC 1.14.14.-
   behenic acid + 2 H+ + 3 NADPH + 3 O2 -> 4 H2O + 3 NADP+ + docosanedioic acid  (endoplasmic reticulum)
   Genes: Cyp4f14 and Cyp4f18
   Evidence: PMID 15716582, 19783438

329. Transport of Docosanedioic Acid by Diffusion
   docosanedioic acid [endoplasmic reticulum] <-> docosanedioic acid [cytosol]
   Evidence: PMID 10331655, 11478366

330. Excretion of Docosanedioic Acid
   docosanedioic acid [cytosol] <-> docosanedioic acid [extracellular]
   Evidence: PMID 15716582

331. Fatty Acid Omega Oxidation (C22->W-Ohc22), Endoplasmatic Reticulum, EC 1.14.14.-
   behenic acid + H+ + NADPH + O2 -> H2O + NADP+ + 22-hydroxydocosanoic acid  (endoplasmic reticulum)
   Genes: Cyp4f14 and Cyp4f18
   Evidence: PMID 15716582, 19783438

332. Transport of W-Hydroxydocosanoic Acid by Diffusion
   22-hydroxydocosanoic acid [endoplasmic reticulum] <-> 22-hydroxydocosanoic acid [cytosol]
   Evidence: PMID 10331655, 11478366

333. Fatty Acid Omega Oxidation (W-Ohc22->C22Dc)
   H2O + 2 NAD+ + 22-hydroxydocosanoic acid -> 3 H+ + 2 NADH + docosanedioic acid  (cytosol)
   Genes: Aldh3a2 and Adh5
   Evidence: PMID 15716582

334. Fatty Acid Beta Oxidation (C10:1->C8:0), Peroxisomal
   (2E)-decenoyl-CoA + CoA + H2O + NAD+ -> acetyl-CoA + H+ + NADH + octanoyl-CoA  (peroxisome)
   Genes: (Acaa1a or Acaa1b) and Ehhadh and Hsd17b4
   Evidence: PMID 20558530

335. Fatty Acid Beta Xoidation (C12:1->C10), Peroxisomal
   (2E)-dodecenoyl-CoA + CoA + H2O + NAD+ -> acetyl-CoA + decanoyl-CoA + H+ + NADH  (peroxisome)
   Genes: (Acaa1a or Acaa1b) and Ehhadh and Hsd17b4
   Evidence: PMID 10709653, 11296696, 11330072, 16766224

336. Fatty Acid Beta Oxidation (C16->C14), Mitochondrial
   CoA + FAD + H2O + NAD+ + palmitoyl-CoA -> acetyl-CoA + FADH2 + H+ + myristoyl-CoA + NADH  (mitochondria)
   Genes: Acadvl and Hadha and Hadhb
   Evidence: PMID 20195903, 20490924, 17143551

337. Beta Oxidation of Long Chain Fatty Acid, EC 1.3.8.7
   6 CoA + 6 FAD + 6 H2O + myristoyl-CoA + 6 NAD+ -> 7 acetyl-CoA + 6 FADH2 + 6 H+ + 6 NADH  (mitochondria)
   Genes: Acadm or Acads
   Evidence: PMID 2565344

338. trans-tetradec-2-enoyl-CoA reductase, EC 1.3.1.38
   myristoyl-CoA + NADP+ <-> (2E)-tetradecenoyl-CoA + H+ + NADPH  (mitochondria)
   Genes: Mecr
   Evidence: PMID 12654921

339. Fatty Acid Beta Oxidation (C14->C12), Mitochondrial
   CoA + FAD + H2O + myristoyl-CoA + NAD+ -> acetyl-CoA + FADH2 + H+ + lauroyl-CoA + NADH  (mitochondria)
   Genes: Acadvl and Hadha and Hadhb
   Evidence: PMID 20195903, 20490924, 17143551

340. trans-dodec-2-enoyl-CoA reductase, EC 1.3.1.38
   lauroyl-CoA + NADP+ <-> (2E)-dodecenoyl-CoA + H+ + NADPH  (mitochondria)
   Genes: Mecr
   Evidence: PMID 12654921

341. Fatty Acid Beta Oxidation (C12->C10), Mitochondrial
   CoA + FAD + H2O + lauroyl-CoA + NAD+ -> acetyl-CoA + decanoyl-CoA + FADH2 + H+ + NADH  (mitochondria)
   Genes: Acadm and Echs1 and Hadh and Acaa2
   Evidence: PMID 20195903, 20490924, 17143551

342. trans-dec-2-enoyl-CoA reductase, EC 1.3.1.38
   decanoyl-CoA + NADP+ <-> (2E)-decenoyl-CoA + H+ + NADPH  (mitochondria)
   Genes: Mecr
   Evidence: PMID 12654921

343. Fatty Acid Beta Oxidation (C12->Ohc12), Mitochondrial
   FAD + H2O + lauroyl-CoA -> (S)-3-hydroxydodecanoyl-CoA + FADH2  (mitochondria)
   Genes: Acadm and Echs1
   Evidence: PMID 1730577

344. diazepam binding inhibitor, acyl-CoA binding protein
   (S)-3-hydroxydodecanoyl-CoA [mitochondria] <-> (S)-3-hydroxydodecanoyl-CoA [cytosol]
   Genes: Dbi
   Evidence: PMID 20511713, 11859412, 16908521, 8001684

345. Fatty Acid Beta Oxidation (C14->C14Oh), Mitochondrial
   FAD + H2O + myristoyl-CoA -> (S)-3-hydroxytetradecanoyl-CoA + FADH2  (mitochondria)
   Genes: Acadvl and Hadha
   Evidence: PMID 11427448

346. diazepam binding inhibitor, acyl-CoA binding protein
   (S)-3-hydroxytetradecanoyl-CoA [mitochondria] <-> (S)-3-hydroxytetradecanoyl-CoA [cytosol]
   Genes: Dbi
   Evidence: PMID 20511713, 11859412, 16908521, 8001684

347. Fatty Acid Beta Oxidation (C16->C16Oh), Mitochondrial
   FAD + H2O + palmitoyl-CoA -> FADH2 + 3-hydroxyhexadecanoyl-CoA  (mitochondria)
   Genes: Acadvl and Hadha
   Evidence: PMID 9510849, 10657369

348. Transport of 3-Hydroxyhexadecanoylcoa from Mitochondria into the Cytosol
   3-hydroxyhexadecanoyl-CoA [mitochondria] <-> 3-hydroxyhexadecanoyl-CoA [cytosol]
   Genes: Dbi
   Evidence: PMID 20511713, 11859412, 16908521, 8001684

349. Fatty Acid Omega Oxidation (C16->W-Ohc16), Endoplasmatic Reticulum, EC 1.14.14.-
   H+ + NADPH + O2 + palmitate -> 16-hydroxyhexadecanoic acid + H2O + NADP+  (endoplasmic reticulum)
   Genes: Cyp4f14 and Cyp4f18
   Evidence: PMID 4703570, 9827430, 15060085

350. Transport of W-Hydroxypalmitic Acid by Diffusion
   16-hydroxyhexadecanoic acid [endoplasmic reticulum] <-> 16-hydroxyhexadecanoic acid [cytosol]
   Evidence: PMID 10331655, 11478366

351. Fatty Acid Omega Oxidation (W-Ohc16->C16Dc)
   16-hydroxyhexadecanoic acid + H2O + 2 NAD+ -> 3 H+ + 2 NADH + Hexadecanediocacid  (cytosol)
   Genes: Aldh3a2 and Adh5
   Evidence: PMID 15060085, 4062873

352. Transport of Hexadecanedioc Acid by Diffusion
   Hexadecanediocacid [cytosol] <-> Hexadecanediocacid [endoplasmic reticulum]
   Evidence: PMID 10331655, 11478366

353. Fatty Acid Activation (C16Dc), Endoplasmatic Reticulum, EC 6.2.1.3
   ATP + CoA + Hexadecanediocacid -> AMP + PPi + hexadecanedioyl-CoA  (endoplasmic reticulum)
   Genes: Acsl5
   Evidence: PMID 15060085, 4062873

354. Transport of Hexadecanedioyl Coa
   hexadecanedioyl-CoA [endoplasmic reticulum] <-> hexadecanedioyl-CoA [cytosol]
   Genes: Dbi
   Evidence: PMID 20511713, 11859412, 16908521, 8001684

355. Transport of Hexadecanedioyl Coa
   hexadecanedioyl-CoA [endoplasmic reticulum] -> hexadecanedioyl-CoA [peroxisome]
   Genes: Dbi
   Evidence: PMID 20511713, 11859412, 16908521, 8001684

356. Fatty Acid Beta Oxidation (C16Dc->C14Dc), Peroxisomal
   CoA + FAD + H2O + NAD+ + hexadecanedioyl-CoA -> acetyl-CoA + FADH2 + H+ + NADH + tetradecanedioyl-CoA  (peroxisome)
   Genes: (Acaa1a or Acaa1b) and Ehhadh and Hsd17b4 and Acox1
   Evidence: PMID 15060085, 9827430

357. Fatty Acid Beta Oxidation (C14Dc->C12Dc), Peroxisomal
   CoA + FAD + H2O + NAD+ + tetradecanedioyl-CoA -> acetyl-CoA + FADH2 + H+ + NADH + dodecanedioyl-CoA  (peroxisome)
   Genes: (Acaa1a or Acaa1b) and Ehhadh and Hsd17b4 and Acox1
   Evidence: PMID 15060085, 9827430, 12651823

358. Thioesterification of dodecanedioyl-CoA for Release into Cytosol, EC 3.1.2.-
   H2O + dodecanedioyl-CoA -> CoA + H+ + dodecanedioic acid  (peroxisome)
   Genes: Acot8
   Evidence: PMID 15007068, 18538142, 16141203

359. Transport of dodecanedioic acid by Diffusion
   dodecanedioic acid [peroxisome] <-> dodecanedioic acid [cytosol]
   Genes: Pxmp2
   Evidence: PMID 20086080, 16829065, 19801636, 10446294, 19352492
   Note: PXMP2 forms a non-selective pore in the peroxisomal membrane; Pxmp2-/- mice keep part of this permeability (PMID:19352492)

360. Activation of dodecanedioic acid
   ATP + CoA + dodecanedioic acid -> AMP + PPi + dodecanedioyl-CoA  (cytosol)
   Evidence: PMID 16103133

361. Fatty Acid Beta Oxidation (C12Dc->C10Dc), Peroxisomal
   CoA + FAD + H2O + NAD+ + dodecanedioyl-CoA -> acetyl-CoA + FADH2 + H+ + NADH + sebacoyl-CoA  (peroxisome)
   Genes: (Acaa1a or Acaa1b) and Ehhadh and Hsd17b4 and Acox1
   Evidence: PMID 15060085, 9827430, 20543534

362. Fatty Acid Beta Oxidation (C10Dc->C8Dc)
   CoA + FAD + H2O + NAD+ + sebacoyl-CoA -> acetyl-CoA + FADH2 + H+ + NADH + suberyl-CoA  (peroxisome)
   Genes: (Acaa1a or Acaa1b) and Ehhadh and Hsd17b4 and Acox1
   Evidence: PMID 15060085, 9827430

363. Fatty Acid Beta Oxidation (C8Dc->C6Dc), Peroxisomal
   CoA + FAD + H2O + NAD+ + suberyl-CoA -> acetyl-CoA + FADH2 + H+ + NADH + adipoyl-CoA  (peroxisome)
   Genes: (Acaa1a or Acaa1b) and Ehhadh and Hsd17b4 and Acox1
   Evidence: PMID 15060085, 9827430

364. Production of Adipoyl Carnitine, EC 2.3.1.137
   L-carnitine + adipoyl-CoA <-> CoA + Adipoyl Carnitine  (peroxisome)
   Genes: Crot
   Evidence: PMID 15060085, 18264800, 20560540

365. Thioesterification of adipoyl-CoA for Release into Cytosol, EC 3.1.2.-
   H2O + adipoyl-CoA -> CoA + H+ + adipic acid  (peroxisome)
   Genes: Acot8
   Evidence: PMID 15007068, 18538142, 16141203

366. Transport into Cytosol (Diffusion)
   adipic acid [peroxisome] <-> adipic acid [cytosol]
   Genes: Pxmp2
   Evidence: PMID 20086080, 16829065, 19801636, 10446294, 19352492
   Note: PXMP2 forms a non-selective pore in the peroxisomal membrane; Pxmp2-/- mice keep part of this permeability (PMID:19352492)

367. Activation of adipic acid for Formation of Adipoyl Carnitine
   ATP + CoA + adipic acid -> AMP + PPi + adipoyl-CoA  (cytosol)
   Evidence: PMID 16103133

368. Fatty Acid Beta Oxidation (C6Dc->C4Dc), Peroxisomal
   CoA + FAD + H2O + NAD+ + adipoyl-CoA -> acetyl-CoA + FADH2 + H+ + NADH + succinyl-CoA  (peroxisome)
   Genes: (Acox1 or Acox3) and (Ehhadh or Hsd17b4) and (Acaa1a or Acaa1b or Scp2)
   Evidence: PMID 15060085, 9827430

369. Production of Succinyl Carnitine, EC 2.3.1.137
   L-carnitine + succinyl-CoA <-> CoA + Succinyl Carnitine  (peroxisome)
   Genes: Crot
   Evidence: PMID 15060085, 18264800, 20560540

370. thioesterification of succinyl-CoA for release into cytosol, EC 3.1.2.-
   H2O + succinyl-CoA -> CoA + H+ + succinate  (peroxisome)
   Genes: Acot8 or Acot4
   Evidence: PMID 15007068, 18538142, 16141203

371. Formation of 3-Hydroxy-Adipoyl Coa, EC 1.3.3.6, 4.2.1.17
   FAD + H2O + adipoyl-CoA -> FADH2 + 3-hydroxy-adipoyl-CoA  (peroxisome)
   Genes: (Ehhadh and Acox1) or (Ech1 and Acox1)
   Evidence: PMID 2739576
   Note: https://www.springer.com/gp/book/9789400957800

372. Formation of 3-Hydroxy-Adipate
   H2O + 3-hydroxy-adipoyl-CoA -> CoA + H+ + 3-Hydroxy-Adipate  (peroxisome)
   Evidence: PMID 2739576
   Note: https://www.springer.com/gp/book/9789400957800

373. Thioesterification of suberyl-CoA for Release into Cytosol, EC 3.1.2.-
   H2O + suberyl-CoA -> CoA + H+ + suberic acid  (peroxisome)
   Genes: Acot8
   Evidence: PMID 15007068, 18538142, 16141203

374. Transport of suberic acid into Cytosol (Diffusion)
   suberic acid [peroxisome] <-> suberic acid [cytosol]
   Genes: Pxmp2
   Evidence: PMID 20086080, 16829065, 19801636, 10446294, 19352492
   Note: PXMP2 forms a non-selective pore in the peroxisomal membrane; Pxmp2-/- mice keep part of this permeability (PMID:19352492)

375. Activation of suberic acid for Formation of Suberyl Carnitine
   ATP + CoA + suberic acid -> AMP + PPi + suberyl-CoA  (cytosol)
   Evidence: PMID 16103133

376. Production of Suberyl Carnitine, EC 2.3.1.137
   L-carnitine + suberyl-CoA <-> CoA + Suberyl Carnitine  (peroxisome)
   Genes: Crot
   Evidence: PMID 15060085, 18264800, 20560540

377. Formation of 3-Hydoxy-Suberyl Coa, EC 1.3.3.6, 4.2.1.17
   FAD + H2O + suberyl-CoA -> FADH2 + 3-hydoxy-suberyl-CoA  (peroxisome)
   Genes: (Acox1 or Acox3) and (Ehhadh or Hsd17b4)

378. Formation of 3-hydoxy-suberic acid
   H2O + 3-hydoxy-suberyl-CoA -> CoA + H+ + 3-hydoxy-suberic acid  (peroxisome)

379. Production of Sebacoyl Carnitine, EC 2.3.1.137
   L-carnitine + sebacoyl-CoA <-> CoA + Sebacoyl Carnitine  (peroxisome)
   Genes: Crot
   Evidence: PMID 15060085, 18264800, 20560540

380. Thioesterification of Sebacoylcoa for Release into Cytosol, EC 3.1.2.-
   H2O + sebacoyl-CoA -> CoA + H+ + sebacic acid  (peroxisome)
   Genes: Acot8
   Evidence: PMID 15007068, 18538142, 16141203

381. Formation of 3-Hydroxy-Sebacoyl Coa, EC 1.3.3.6, 4.2.1.17
   FAD + H2O + sebacoyl-CoA -> FADH2 + 3-hydroxy-sebacoyl-CoA  (peroxisome)
   Genes: (Ehhadh and Acox1) or (Ech1 and Acox1)
   Evidence: PMID 8295400, 14708889, 1444166

382. Formation of 3-hydroxy-sebacic acid
   H2O + 3-hydroxy-sebacoyl-CoA -> CoA + H+ + 3-hydroxy-sebacic acid  (peroxisome)
   Evidence: PMID 8295400, 14708889, 1444166

383. Production of Dodecanedioyl Carnitine, EC 2.3.1.137
   L-carnitine + dodecanedioyl-CoA <-> CoA + Dodecanedioyl Carnitine  (peroxisome)
   Genes: Crot
   Evidence: PMID 15060085, 18264800, 20560540

384. Fatty Acid Beta Oxidation (C17->C15), Mitochondrial
   CoA + FAD + H2O + heptadecanoyl-CoA + NAD+ -> acetyl-CoA + FADH2 + H+ + NADH + pentadecanoyl-CoA  (mitochondria)
   Genes: Acadvl and Hadha and Hadhb
   Evidence: PMID 18391478

385. Beta Oxidation of Long Chain Fatty Acid (Odd Chain), EC 1.3.8.7
   6 CoA + 6 FAD + 6 H2O + 6 NAD+ + pentadecanoyl-CoA -> 6 acetyl-CoA + 6 FADH2 + 6 H+ + 6 NADH + propanoyl-CoA  (mitochondria)
   Genes: Acadm or Acads
   Evidence: PMID 2565344

386. Fatty Acid Beta Oxidation (C15->C13), Mitochondrial
   CoA + FAD + H2O + NAD+ + pentadecanoyl-CoA -> acetyl-CoA + FADH2 + H+ + NADH + tridecanoyl-CoA  (mitochondria)
   Genes: Acadvl and Hadha and Hadhb
   Evidence: PMID 18391478

387. Fatty Acid Beta Oxidation (C13->C11), Mitochondrial
   CoA + FAD + H2O + NAD+ + tridecanoyl-CoA -> acetyl-CoA + FADH2 + H+ + NADH + undecanoyl-CoA  (mitochondria)
   Genes: Acadvl and Hadha and Hadhb
   Evidence: PMID 18391478

388. Fatty Acid Beta Oxidation (C11->C9), Mitochondrial
   CoA + FAD + H2O + NAD+ + undecanoyl-CoA -> acetyl-CoA + FADH2 + H+ + NADH + nonanoyl-CoA  (mitochondria)
   Genes: Acadm and Echs1 and Hadh and Acaa2
   Evidence: PMID 18391478

389. Fatty Acid Beta Oxidation (C9->C7), Mitochondrial
   CoA + FAD + H2O + NAD+ + nonanoyl-CoA -> acetyl-CoA + FADH2 + H+ + heptanoyl-CoA + NADH  (mitochondria)
   Genes: Acadm and Echs1 and Hadh and Acaa2
   Evidence: PMID 18391478

390. Fatty Acid Beta Oxidation (C7->C5), Mitochondrial
   CoA + FAD + H2O + heptanoyl-CoA + NAD+ -> acetyl-CoA + FADH2 + H+ + NADH + pentanoyl-CoA  (mitochondria)
   Genes: Acadm and Echs1 and Hadh and Acaa2
   Evidence: PMID 18391478

391. Fatty Acid Beta Oxidation (C5->C3), Mitochondrial
   CoA + FAD + H2O + NAD+ + pentanoyl-CoA -> acetyl-CoA + FADH2 + H+ + NADH + propanoyl-CoA  (mitochondria)
   Genes: Acads and Echs1 and Hadh and Acaa2
   Evidence: PMID 10200137

392. Fatty Acid Beta Oxidation (C22:5->C22:6), Mitochondrial, EC 1.3.8.-
   (4Z,7Z,10Z,13Z,16Z)-docosapentaenoyl-CoA + FAD -> FADH2 + 2,4,7,10,13,16-docosahexenoyl-CoA  (mitochondria)
   Genes: Acadvl
   Evidence: PMID 17374501

393. Fatty Acid Beta Oxidation (C22:6->C22:5), Mitochondrial, EC 1.3.1.124
   H+ + NADPH + 2,4,7,10,13,16-docosahexenoyl-CoA -> NADP+ + 3,7,10,13,16-docosapentenoyl-CoA  (mitochondria)
   Genes: Decr1
   Evidence: PMID 7818482

394. Isomerization (C22:5), Mitochondrial, EC 5.3.3.8
   3,7,10,13,16-docosapentenoyl-CoA -> (2E,7Z,10Z,13Z,16Z)-docosapentaenoyl-CoA  (mitochondria)
   Genes: Eci1
   Evidence: PMID 15351645

395. Fatty Acid Beta Oxidation (C22:5->C20:4), Mitochondrial
   (2E,7Z,10Z,13Z,16Z)-docosapentaenoyl-CoA + CoA + H2O + NAD+ -> acetyl-CoA + arachidonoyl-CoA + H+ + NADH  (mitochondria)
   Genes: Hadha and Hadhb
   Evidence: PMID 20195903, 20490924, 17143551

396. Fatty Acid Beta Oxidation (C22:6->C22:7), Mitochondrial, EC 1.3.8.-
   (4Z,7Z,10Z,13Z,16Z,19Z)-docosahexaenoyl-CoA + FAD -> FADH2 + 2,4,7,10,13,16,19-docosaheptenoyl-CoA  (mitochondria)
   Genes: Acadvl
   Evidence: PMID 17374501

397. Fatty Acid Beta Oxidation (C22:7->C22:6), Mitochondrial, EC 1.3.1.124
   H+ + NADPH + 2,4,7,10,13,16,19-docosaheptenoyl-CoA -> NADP+ + 3,7,10,13,16,19-docosahexenoyl-CoA  (mitochondria)
   Genes: Decr1
   Evidence: PMID 7818482

398. Isomerization (C22:6), Mitochondrial, EC 5.3.3.8
   3,7,10,13,16,19-docosahexenoyl-CoA -> 2,7,10,13,16,19-docosahexenoyl-CoA  (mitochondria)
   Genes: Eci1
   Evidence: PMID 15351645

399. Fatty Acid Beta Oxidation (C22:6->C20:5), Mitochondrial
   CoA + H2O + NAD+ + 2,7,10,13,16,19-docosahexenoyl-CoA -> (5Z,8Z,11Z,14Z,17Z)-eicosapentaenoyl-CoA + acetyl-CoA + H+ + NADH  (mitochondria)
   Genes: Acadvl and Hadha and Hadhb
   Evidence: PMID 20195903, 20490924, 17143551

400. Fatty Acid Beta Oxidation (C24:1->C22:1), Peroxisomal
   (15Z)-tetracosenoyl-CoA + CoA + FAD + H2O + NAD+ -> acetyl-CoA + FADH2 + H+ + NADH + 13-docosenoyl-CoA  (peroxisome)
   Genes: (Acaa1a or Acaa1b) and Ehhadh and Hsd17b4 and Acox1
   Evidence: PMID 20626744

401. Fatty Acid Beta Oxidation (C22:1->C20:1), Peroxisomal
   CoA + FAD + H2O + NAD+ + 13-docosenoyl-CoA -> acetyl-CoA + FADH2 + H+ + NADH + 11-eicosenoyl-CoA  (peroxisome)
   Genes: (Acaa1a or Acaa1b) and Ehhadh and Hsd17b4 and Acox1
   Evidence: PMID 20626744

402. Fatty Acid Beta Xoidation (C20:1->C18:1), Peroxisomal
   CoA + FAD + H2O + NAD+ + 11-eicosenoyl-CoA -> acetyl-CoA + FADH2 + H+ + NADH + 9-octadecenoyl-CoA  (peroxisome)
   Genes: (Acaa1a or Acaa1b) and Ehhadh and Hsd17b4 and Acox1
   Evidence: PMID 20626744, 3821403

403. Fatty Acid Beta Xoidation (C18:1->C16:1), Peroxisomal
   CoA + FAD + H2O + NAD+ + 9-octadecenoyl-CoA -> 7-hexadecenoyl-CoA + acetyl-CoA + FADH2 + H+ + NADH  (peroxisome)
   Genes: (Acaa1a or Acaa1b) and Ehhadh and Hsd17b4 and Acox1
   Evidence: PMID 10709653, 11296696, 11330072, 16766224, 3821403

404. Fatty Acid Beta Xoidation (C16:1->C14:1), Peroxisomal
   7-hexadecenoyl-CoA + CoA + FAD + H2O + NAD+ -> 5-tetradecenoyl-CoA + acetyl-CoA + FADH2 + H+ + NADH  (peroxisome)
   Genes: (Acaa1a or Acaa1b) and Ehhadh and Hsd17b4 and Acox1
   Evidence: PMID 10709653, 11296696, 11330072, 16766224

405. Fatty Acid Beta Xoidation (C14:1->C12:1), Peroxisomal
   5-tetradecenoyl-CoA + CoA + FAD + H2O + NAD+ -> (3Z)-dodecenoyl-CoA + acetyl-CoA + FADH2 + H+ + NADH  (peroxisome)
   Genes: (Acaa1a or Acaa1b) and Ehhadh and Hsd17b4 and Acox1
   Evidence: PMID 10709653, 11296696, 11330072, 16766224

406. Fatty Acid Beta Oxidation (C5->C5Oh), Mitochondrial, EC 4.2.1.-
   3-methylcrotonyl-CoA + H2O -> 3-hydroxyisovaleryl-CoA  (mitochondria)
   Genes: Auh
   Evidence: PMID 8582058

407. Transport of 3-Hydroxyisovalerylcoa from Mitochondria into the Cytosol
   3-hydroxyisovaleryl-CoA [mitochondria] <-> 3-hydroxyisovaleryl-CoA [cytosol]
   Genes: Dbi
   Evidence: PMID 20511713, 11859412, 16908521, 8001684

408. Fatty Acid Beta Oxidation (C9Br->C7Br), Mitochondrial
   CoA + FAD + H2O + NAD+ + 4,8-dimethylnonanoyl-CoA -> acetyl-CoA + FADH2 + H+ + NADH + 2,6-dimethylheptanoyl-CoA  (mitochondria)
   Genes: Acadm
   Evidence: PMID 9469587, 9714723, 11591435

409. Fatty Acid Beta Oxidation Trans (C18:2->C16:2), Mitochondrial
   (6Z,9Z)-octadecadienoyl-CoA + CoA + FAD + H2O + NAD+ -> acetyl-CoA + FADH2 + H+ + NADH + trans7,10-hexadecadienoyl-CoA  (mitochondria)
   Genes: Acadvl and Hadha and Hadhb
   Evidence: PMID 20195903, 20490924, 17143551

410. Fatty Acid Beta Oxidation (C16:2->C16:2Oh), Mitochondrial
   FAD + H2O + trans7,10-hexadecadienoyl-CoA -> FADH2 + 3-hydroxy trans7,10-hexadecadienoyl-CoA  (mitochondria)
   Genes: Acadvl and Hadha
   Evidence: PMID 21281499

411. diazepam binding inhibitor, acyl-CoA binding protein
   3-hydroxy trans7,10-hexadecadienoyl-CoA [mitochondria] <-> 3-hydroxy trans7,10-hexadecadienoyl-CoA [cytosol]
   Genes: Dbi
   Evidence: PMID 20511713, 11859412, 16908521, 8001684

412. Fatty Acid Beta Oxidation Trans (C16:2->C14:2), Mitochondrial
   CoA + FAD + H2O + NAD+ + trans7,10-hexadecadienoyl-CoA -> acetyl-CoA + FADH2 + H+ + NADH + trans5,8tetradecadienoyl-CoA  (mitochondria)
   Genes: Acadvl and Hadha and Hadhb
   Evidence: PMID 20195903, 20490924, 17143551

413. Fatty Acid Beta Oxidation (C14:2->C14:2Oh), Mitochondrial
   FAD + H2O + trans5,8tetradecadienoyl-CoA -> FADH2 + 3-hydroxy trans5,8tetradecadienoyl-CoA  (mitochondria)
   Genes: Acadvl and Hadha
   Evidence: PMID 21281499

414. diazepam binding inhibitor, acyl-CoA binding protein
   3-hydroxy trans5,8tetradecadienoyl-CoA [mitochondria] <-> 3-hydroxy trans5,8tetradecadienoyl-CoA [cytosol]
   Genes: Dbi
   Evidence: PMID 20511713, 11859412, 16908521, 8001684

415. Fatty Acid Beta Oxidation Trans (C14:2->C12:2), Mitochondrial
   CoA + FAD + H2O + NAD+ + trans5,8tetradecadienoyl-CoA -> acetyl-CoA + FADH2 + H+ + NADH + trans3,6dodecadienoyl-CoA  (mitochondria)
   Genes: Acadvl and Hadha and Hadhb
   Evidence: PMID 20195903, 20490924, 17143551

416. Isomerization Trans (C12:2), Mitochondrial, EC 5.3.3.8
   trans3,6dodecadienoyl-CoA -> trans2,6dodecadienoyl-CoA  (mitochondria)
   Genes: Eci1
   Evidence: PMID 15351645

417. Fatty Acid Beta Oxidation Trans (C12:2->C10:1), Mitochondrial
   CoA + H2O + NAD+ + trans2,6dodecadienoyl-CoA -> acetyl-CoA + H+ + NADH + trans4decenoyl-CoA  (mitochondria)
   Genes: Echs1 and Hadh and Acaa2
   Evidence: PMID 20195903, 20490924, 17143551

418. Fatty Acid Beta Oxidation Trans (C10:1->C10:2), Mitochondrial, EC 1.3.8.7
   FAD + trans4decenoyl-CoA -> FADH2 + cis2trans4decadienoyl-CoA  (mitochondria)
   Genes: Acadm
   Evidence: PMID 15337167

419. Fatty Acid Beta Oxidation Trans (C10:2->C10:1), Mitochondrial, EC 1.3.1.124
   H+ + NADPH + cis2trans4decadienoyl-CoA -> NADP+ + trans-3-decenoyl-CoA  (mitochondria)
   Genes: Decr1
   Evidence: PMID 7818482

420. Hydrolysis of Trans7, 10-Hexadecadienoylcoa to 7Z, 10Z-Hexadecadienoic Acid, EC 3.1.2.2
   H2O + trans7,10-hexadecadienoyl-CoA -> CoA + H+ + 7Z,10Z-hexadecadienoic acid  (mitochondria)
   Genes: Acot7 or Acot8 or Acot13 or Acot2
   Evidence: PMID 11755680

421. transport of glutaryl-CoA from mitochondria into cytosol
   glutaryl-CoA [mitochondria] <-> glutaryl-CoA [cytosol]
   Genes: Dbi
   Evidence: PMID 20511713, 11859412, 16908521, 8001684

422. transport of (S)-3-hydroxydecanoyl-CoA from mitochondria into the cytosol
   (S)-hydroxydecanoyl-CoA [mitochondria] <-> (S)-hydroxydecanoyl-CoA [cytosol]
   Genes: Dbi
   Evidence: PMID 20511713, 11859412, 16908521, 8001684

423. transport of isovaleryl-CoA from mitochondria into cytosol
   isovaleryl-CoA [mitochondria] -> isovaleryl-CoA [cytosol]
   Genes: Dbi
   Evidence: PMID 20511713, 11859412, 16908521, 8001684

424. Uptake of Vaccenic Acid
   ATP [cytosol] + cis-vaccenic acid [extracellular] + CoA [cytosol] -> AMP [cytosol] + PPi [cytosol] + 11-octadecenoyl-CoA [cytosol]
   Genes: Slc27a5 or Slc27a6 or Slc27a1 or Slc27a2 or Slc27a3 or Slc27a4
   Evidence: PMID 16868315, 17901542, 16357361, 17495600

425. Activation of Succinate
   ATP + CoA + succinate -> AMP + PPi + succinyl-CoA  (cytosol)
   Evidence: PMID 16103133

426. Hydrolysis of tetradecadienoyl-CoA to Cis-5, 8-Tetradecadienoic Acid, EC 3.1.2.2
   H2O + tetradecadienoyl-CoA -> CoA + H+ + cia-5,8, tetradecadienoic acid  (cytosol)

427. hydrolysis of fatty acyl-CoA (14:1), EC 3.1.2.2
   H2O + tetradecenoyl-CoA (N-C14:1) -> (9E)-tetradecenoic acid + CoA + H+  (cytosol)
   Genes: Acot1

428. Hexanoyl-CoA hydrolase, EC 3.1.2.2
   H2O + hexanoyl-CoA -> CoA + H+ + hexanoic acid  (cytosol)
   Genes: Acot12
   Evidence: PMID 8371066
   Note: https://www.springer.com/gp/book/9789400957800

429. Formation of 5-Hydroxy-Hexanoate
   H+ + hexanoic acid + NADPH + O2 -> H2O + NADP+ + 5-hydroxyhexanoic acid  (cytosol)
   Evidence: PMID 8371066
   Note: https://www.springer.com/gp/book/9789400957800

430. Formation of 7-Hydroxy-Octanoate
   H+ + NADPH + O2 + octanoic acid -> H2O + NADP+ + 7-Hydroxy-Octanoate  (cytosol)
   Evidence: PMID 8799296, 2094705

431. Formation of Ethylmalonyl Coa
   butyryl-CoA + CO2 -> H+ + ethylmalonyl-CoA  (cytosol)
   Evidence: PMID 500826, 8283379, 22133302, 8725270

432. Formation of ethylmalonic acid
   H2O + ethylmalonyl-CoA -> CoA + H+ + ethylmalonic acid  (cytosol)
   Evidence: PMID 500826, 8283379, 22133302, 8725270

433. Formation of Methyl-Succinyl Coa, EC 1.1.1.27
   ethylmalonyl-CoA -> methyl-succinyl-CoA  (cytosol)
   Evidence: PMID 8799296, 2094705

434. Formation of Methyl-Succinate
   H2O + methyl-succinyl-CoA -> CoA + H+ + Methyl-Succinate  (cytosol)
   Evidence: PMID 8799296, 2094705

435. Dehydrogenation of Heptadecanoyl Coa, EC 1.3.8.8
   FAD + heptadecanoyl-CoA -> FADH2 + trans-delta-2-heptadecanoyl-CoA  (mitochondria)
   Genes: Acadl
   Note: Harpers illustrated Biochemistry (2009) 28th edition ISBN:9781282335806

436. Hydrolysis of Heptadecenoyl Coa, EC 3.1.2.2
   H2O + trans-delta-2-heptadecanoyl-CoA -> CoA + H+ + trans-delta-2-heptadecanoic acid  (mitochondria)
   Genes: Acot7 or Acot8 or Acot13 or Acot2
   Evidence: PMID 11755680

437. acyl-CoA thioesterase (trans,cis,cis-2,11,14...), EC 3.1.2.2
   H2O + trans,cis,cis-2,11,14-eicosatrienoyl-CoA -> CoA + H+ + trans,cis,cis-2,11,14-eicosatrienoic acid  (cytosol)
   Genes: Acot7 or Acot13 or Acot11 or Acot1
   Evidence: PMID 11755680

Subsystem: Fatty acid oxidation